Pathway: Nitrogen metabolism - Halomicrobium mukohataei
KEGG pathway hmu00910
Organism: Halomicrobium mukohataei (Prokaryotes > Archaea > Methanobacteriota > Halomicrobium)
Genes are placed on KEGG's reference pathway by orthology. The organism may not use every step.
Class: Metabolism > Energy metabolism

[Assimilatory nitrate reduction, nitrate => ammonia (module M00531, partly present)]
1) Nitrate <=> Nitrite. Nitrite + Acceptor + H2O <=> Nitrate + Reduced acceptor (R00798, EC 1.7.99.-). Catalysed by nitrate reductase / nitrite oxidoreductase, alpha subunit: Hmuk_2470; nitrate reductase / nitrite oxidoreductase, beta subunit: Hmuk_2469.
2) Nitrite => Ammonia. Ammonia + 2 H2O + 6 Oxidized ferredoxin <=> Nitrite + 6 Reduced ferredoxin + 6 H+ (R00790, EC 1.7.7.1). Catalysed by ferredoxin-nitrite reductase: Hmuk_0435.

[Further reactions]
Nitrite => Nitric oxide. Nitric oxide + H2O + Ferricytochrome c <=> Nitrite + Ferrocytochrome c + H+ (R00783, EC 1.7.2.1). Catalysed by nitrite reductase (NO-forming): Hmuk_1016.
Nitrite => Nitric oxide. Nitric oxide + H2O + Oxidized azurin <=> Nitrite + Reduced azurin + H+ (R00785, EC 1.7.2.1). Catalysed by nitrite reductase (NO-forming): Hmuk_1016.
Nitric oxide => Nitrous oxide. 2 Nitric oxide + 2 Ferrocytochrome c + 2 H+ <=> Nitrous oxide + 2 Ferricytochrome c + H2O (R00294, EC 1.7.2.5). Catalysed by nitric oxide reductase subunit B: Hmuk_1980.
Nitrate => Nitrite. Nitrate + Hydroquinone <=> Nitrite + Quinone + H2O (R09497, EC 1.7.5.1). Catalysed by nitrate reductase / nitrite oxidoreductase, alpha subunit: Hmuk_2470; nitrate reductase / nitrite oxidoreductase, beta subunit: Hmuk_2469.
Ammonia => L-Glutamine. ATP + L-Glutamate + Ammonia <=> ADP + Orthophosphate + L-Glutamine (R00253, EC 6.3.1.2). Catalysed by glutamine synthetase: Hmuk_0709.
L-Glutamine => L-Glutamate. 2 L-Glutamate + 2 Oxidized ferredoxin <=> L-Glutamine + 2-Oxoglutarate + 2 Reduced ferredoxin + 2 H+ (R00021, EC 1.4.7.1). Catalysed by glutamate synthase (ferredoxin): Hmuk_3135.
L-Glutamate <=> Ammonia. L-Glutamate + NAD+ + H2O <=> 2-Oxoglutarate + Ammonia + NADH + H+ (R00243, EC 1.4.1.3). Catalysed by glutamate dehydrogenase (NAD(P)+): Hmuk_3380, Hmuk_3114, Hmuk_3134.
L-Glutamate <=> Ammonia. L-Glutamate + NADP+ + H2O <=> 2-Oxoglutarate + Ammonia + NADPH + H+ (R00248, EC 1.4.1.3). Catalysed by glutamate dehydrogenase (NAD(P)+): Hmuk_3380, Hmuk_3114, Hmuk_3134.
CO2 => HCO3-. HCO3- + H+ <=> CO2 + H2O (R10092, EC 4.2.1.1). Catalysed by carbonic anhydrase: Hmuk_0648.
